Organism: Oryza sativa ssp. japonica
Source: MapMan bin assignment (PLAZA 5.0)

Asparagine (7):
LOC4337229 LOC4333381 LOC4340706 LOC4345962 LOC4332506 LOC4331798 OsCPA3

Acids (54):
- ARD (acireductone dioxygenase I)
- HSFA2D (Heat stress transcription factor A-2d)
- LOC107275791 (cystathionine beta-lyase, chloroplastic)
- LOC107276080 (methylthioribose kinase 2-like)
- LOC107276095 (acireductone dioxygenase 3)
- LOC107276273 (probable cystathionine gamma-synthase 2)
- LOC4324713 (homocysteine S-methyltransferase 4)
- LOC4325375 (ketol-acid reductoisomerase, chloroplastic-like)
- LOC4325651 (threonine synthase, chloroplastic)
- LOC4326460 (probable bifunctional methylthioribulose-1-phosphate dehydratase/enolase-phosphatase E1)
- LOC4326958 (aspartokinase 2, chloroplastic)
- LOC4329224 (probable 4-hydroxy-tetrahydrodipicolinate reductase 1, chloroplastic)
- LOC4329234 (probable diaminopimelate decarboxylase, chloroplastic)
- LOC4329450 (acetolactate synthase 1, chloroplastic-like)
- LOC4329938 (acetolactate synthase small subunit 1, chloroplastic)
- LOC4331255 (homoserine kinase)
- LOC4331322 (branched-chain amino acid aminotransferase 2, chloroplastic)
- LOC4332095 (homocysteine S-methyltransferase 1)
- LOC4332151 (branched-chain-amino-acid aminotransferase 5, chloroplastic)
- LOC4332231 (probable 4-hydroxy-tetrahydrodipicolinate reductase 2, chloroplastic)
- LOC4332563 (probable LL-diaminopimelate aminotransferase, chloroplastic)
- LOC4332956 (cystathionine gamma-synthase 1, chloroplastic)
- LOC4334188 (uncharacterized LOC4334188)
- LOC4334794 (aspartokinase 1, chloroplastic)
- LOC4335317 (4-hydroxy-tetrahydrodipicolinate synthase 1, chloroplastic)
- LOC4335672 (probable acetolactate synthase 2, chloroplastic)
- LOC4336645 (branched-chain-amino-acid aminotransferase 5, chloroplastic)
- LOC4336734 (4-hydroxy-tetrahydrodipicolinate synthase 1, chloroplastic)
- LOC4337347 (methylthioribose kinase 1-like)
- LOC4337554 (methionine S-methyltransferase)
- LOC4339521 (threonine synthase, chloroplastic)
- LOC4339583 (branched-chain-amino-acid aminotransferase 5, chloroplastic)
- LOC4339677 (ketol-acid reductoisomerase, chloroplastic-like)
- LOC4339898 (5'-methylthioadenosine/S-adenosylhomocysteine nucleosidase 2)
- LOC4340283 (cystathionine beta-lyase, chloroplastic)
- LOC4342980 (aspartokinase 2, chloroplastic)
- LOC4343379 (reactive Intermediate Deaminase A, chloroplastic)
- LOC4345328 (bifunctional aspartokinase/homoserine dehydrogenase 1, chloroplastic)
- LOC4346318 (dihydroxy-acid dehydratase, chloroplastic)
- LOC4346642 (bifunctional aspartokinase/homoserine dehydrogenase 2, chloroplastic)
- LOC4348560 (probable cystathionine gamma-synthase 2)
- LOC4348561 (probable cystathionine gamma-synthase 2)
- LOC4348647 (1,2-dihydroxy-3-keto-5-methylthiopentene dioxygenase 4-like)
- LOC4348656 (homocysteine S-methyltransferase 2)
- LOC4349123 (methionine gamma-lyase)
- LOC4350083 (methylthioribose-1-phosphate isomerase-like)
- LOC4350218 (acetolactate synthase small subunit 1, chloroplastic)
- LOC4350524 (probable bifunctional methylthioribulose-1-phosphate dehydratase/enolase-phosphatase E1)
- LOC4352747 (homocysteine S-methyltransferase 2)
- LOC4352832 (5-methyltetrahydropteroyltriglutamate--homocysteine methyltransferase 1-like)
- LOC4352833 (5-methyltetrahydropteroyltriglutamate--homocysteine methyltransferase 2-like)
- Os02g0608600
- Os10g0549500
- Os11g0256050

MapMan bin: Amino acid metabolism > biosynthesis > aspartate family
Identifier: 4.1.2
Parent bin: Amino acid metabolism > biosynthesis
Child terms with annotated genes: Amino acid metabolism > biosynthesis > aspartate family > asparagine (7); Amino acid metabolism > biosynthesis > aspartate family > aspartate-derived amino acids (54)
